Organism: Acrocarpospora pleiomorpha. Proteins placed by automatic annotation (unreviewed entries).

Other members. Genes: Aple_007140 (A0A5M3XCA3), Aple_056950 (A0A5M3XPY1), Aple_097690 (A0A5M3Y0U8)

Pathway: methylamine degradation (one-carbon metabolism) in Acrocarpospora pleiomorpha.
